A KEGG organism pathway
Organism: Myxococcus landrumensis (Prokaryotes > Bacteria > Myxococcota > Myxococcus)
Genes are placed on KEGG's reference pathway by orthology. The organism may not use every step.
Only part of this genome's gene assignments is listed here.

Reactions:
- 4-Aminobutanoate <=> Succinate semialdehyde. 4-Aminobutanoate + 2-Oxoglutarate <=> Succinate semialdehyde + L-Glutamate (R01648, EC 2.6.1.19). Catalysed by 4-aminobutyrate aminotransferase: JY572_16795.
- L-Glutamate <=> Ammonia + 2-Oxoglutarate. L-Glutamate + NADP+ + H2O <=> 2-Oxoglutarate + Ammonia + NADPH + H+ (R00248, EC 1.4.1.13). Catalysed by glutamate synthase (NADPH) large chain: gltB (JY572_06745).
- L-Glutamine + 2-Oxoglutarate => L-Glutamate. 2 L-Glutamate + NADP+ <=> L-Glutamine + 2-Oxoglutarate + NADPH + H+ (R00114, EC 1.4.1.13). Catalysed by glutamate synthase (NADPH) large chain: gltB.
- L-Glutamine => Ammonia + L-Glutamate. L-Glutamine + H2O <=> L-Glutamate + Ammonia (R00256, EC 3.5.1.2, 6.3.5.5). Catalysed by glutaminase: glsA (JY572_08845); carbamoyl-phosphate synthase large subunit: carB (JY572_04010); carbamoyl-phosphate synthase small subunit: carA (JY572_04485).
- L-Glutamine => Carbamoyl phosphate. 2 ATP + L-Glutamine + HCO3- + H2O <=> 2 ADP + Orthophosphate + L-Glutamate + Carbamoyl phosphate (R00575, EC 6.3.5.5). Catalysed by carbamoyl-phosphate synthase large subunit: carB; carbamoyl-phosphate synthase small subunit: carA.
- Pyruvate => L-Alanine. L-Alanine + NAD+ + H2O <=> Pyruvate + Ammonia + NADH + H+ (R00396, EC 1.4.1.1). Catalysed by alanine dehydrogenase: ald (JY572_07595).
- L-Aspartate => Oxaloacetate. L-Aspartate + H2O + Oxygen <=> Oxaloacetate + Ammonia + Hydrogen peroxide (R00357, EC 1.4.3.16). Catalysed by L-aspartate oxidase: nadB (JY572_01230).
- L-Aspartate => L-Alanine. L-Aspartate <=> L-Alanine + CO2 (R00397, EC 4.1.1.12). Catalysed by aspartate 4-decarboxylase: aspD (JY572_05255).
- L-Aspartate => N6-(1,2-Dicarboxyethyl)-AMP. GTP + IMP + L-Aspartate <=> GDP + Orthophosphate + N6-(1,2-Dicarboxyethyl)-AMP (R01135, EC 6.3.4.4). Catalysed by adenylosuccinate synthase: JY572_11385.
- L-Aspartate => N-(L-Arginino)succinate. ATP + L-Citrulline + L-Aspartate <=> AMP + Diphosphate + N-(L-Arginino)succinate (R01954, EC 6.3.4.5). Catalysed by argininosuccinate synthase: argG (JY572_39300).
- N-(L-Arginino)succinate => Fumarate. N-(L-Arginino)succinate <=> Fumarate + L-Arginine (R01086, EC 4.3.2.1). Catalysed by argininosuccinate lyase: argH (JY572_39305).

Name of this pathway: Alanine, aspartate and glutamate metabolism - Myxococcus landrumensis
KEGG pathway mlan00250
Class: Metabolism > Amino acid metabolism
